1-deoxy-D-xylulose 5-phosphate biosynthesis in Sneathiella litorea

Class: Metabolic intermediate biosynthesis. Proteins placed by automatic annotation (unreviewed entries).

Sub-pathway: 1-deoxy-D-xylulose 5-phosphate from D-glyceraldehyde 3-phosphate and pyruvate
Step 1 of 1: 1-deoxy-D-xylulose-5-phosphate synthase (EC 2.2.1.7). Genes: dxs (GQE98_15870, A0A6L8WAA2)
  D-glyceraldehyde 3-phosphate + pyruvate + H(+) = 1-deoxy-D-xylulose 5-phosphate + CO2 [RHEA:12605]
